Organism: Danio rerio

Receptors in cell-cell communication lists:
- KLRK1_HCST: listed by CellChatDB; NKG2D signalling; cell-cell contact; PMID 24223577

Ligand: mhc1lja